Eny2
Organism: Mus musculus (translated from human by orthology)
Identifier: A0A2I3BRK6

Regulation collected from pathway and interaction resources:
1. Binding partners, no direction known: Atxn7l3 [HINT, HuRI, IntAct; PMID 33961781, 35271311, 32296183]; Mcm3ap [HINT, HPRD, SPIKE; PMID 22307388, 35271311, 16169070]